Gluconeogenesis in Diospyros kaki

Class: Carbohydrate biosynthesis. Proteins placed by automatic annotation (unreviewed entries).

Member: phosphoenolpyruvate carboxykinase (ATP) (EC 4.1.1.49). Genes: PEPC1 (A0A7U1CKX9)
  oxaloacetate + ATP = phosphoenolpyruvate + ADP + CO2 [RHEA:18617]
